1-deoxy-D-xylulose 5-phosphate biosynthesis in Micromonospora inyonensis

Class: Metabolic intermediate biosynthesis. Proteins placed by automatic annotation (unreviewed entries).

Sub-pathway: 1-deoxy-D-xylulose 5-phosphate from D-glyceraldehyde 3-phosphate and pyruvate
Step 1 of 1: 1-deoxy-D-xylulose-5-phosphate synthase (EC 2.2.1.7). Genes: dxs (GA0074694_6008, A0A1C6SPF9)
  D-glyceraldehyde 3-phosphate + pyruvate + H(+) = 1-deoxy-D-xylulose 5-phosphate + CO2 [RHEA:12605]
